A KEGG organism pathway
Organism: Shewanella frigidimarina (Prokaryotes > Bacteria > other Gammaproteobacteria > Shewanella)
The steps and any description are KEGG's general ones. This genome's genes are matched to them by orthology.

[Reactions]
* Phenol => 4-Hydroxybenzoate. 4-Hydroxybenzoate <=> Phenol + CO2 (R01238, EC 4.1.1.61). Catalysed by flavin prenyltransferase: Sfri_3234.
* Benzamide => Benzoate. Benzamide + H2O <=> Benzoate + Ammonia (R05590, EC 3.5.1.4). Catalysed by amidase: Sfri_1616.

[Compounds on the reference map, across all species]
Catechol; Anthranilate; Phenol; 4-Hydroxybenzoate; Benzoate; 2,3-Dihydroxybenzoate; 3,4-Dihydroxybenzoate; Benzaldehyde; Aniline; p-Benzoquinone; Benzoyl-CoA; Hydroquinone; 4-Aminobenzoate; 3-Hydroxyanthranilate; 4-Hydroxybenzaldehyde; 4-Hydroxy-3-methoxy-benzaldehyde; 4-Nitrophenol; Crotonoyl-CoA; 1,2,3-Trihydroxybenzene; (S)-3-Hydroxybutanoyl-CoA; Gallate; o-Methoxyphenol; (R)-Mandelate; (S)-Mandelate; 2-Aminophenol; alpha-Oxo-benzeneacetic acid; Phloroglucinol; 2-Maleylacetate; 4-Nitrocatechol; Anthraniloyl-CoA; 4-Hydroxyaniline; Hydroxylaminobenzene; Phenolic phosphate; Benzene-1,2,4-triol; 4-Hydroxybenzoyl-CoA; (S)-4-Hydroxymandelate; 4-Nitrophenyl phosphate; 4-Hydroxyphenylglyoxylate; 2-Pyrone-4,6-dicarboxylate; 2-Aminomuconate semialdehyde; (1E)-4-Oxobut-1-ene-1,2,4-tricarboxylate; 4-Carboxy-2-hydroxymuconate semialdehyde; 2-Amino-5-oxocyclohex-1-enecarbonyl-CoA; 3-O-Methylgallate; Benzoyl phosphate; Vanillyl alcohol; 4-Aminobenzenesulfonate; Terephthalate; Parathion; Aminoparathion; Paraoxon; Diethylthiophosphoric acid; Diethylphosphoric acid; Vanillate; 4-Carboxy-4'-sulfoazobenzene; 4-Sulfocatechol; 3-Sulfomuconate; 4-Sulfolactone; Dihydrophloroglucinol; Nitrobenzene; Nitrosobenzene; 2-Hydroxy-1,4-benzoquinone; (R)-Mandelamide; 1,4-Cyclohexanedione; Benzonitrile; Benzamide; Syringic acid; 3-Nitrophenol; 3-Hydroxyaminophenol; Aminohydroquinone; Phenylboronic acid; o-Nitrobenzoate; o-Hydroxylaminobenzoate; Cyclopropanecarboxylate; Cyclopropanecarboxyl-CoA; 3-Hydroxy-5-oxohexanoate; 3-Hydroxy-5-oxohexanoyl-CoA; Thiobenzamide; Thiobenzamide S-oxide; Thiobenzamide S,S-dioxide; 5-Carboxyvanillic acid; 4-Carboxy-2-hydroxy-6-methoxy-6-oxohexa-2,4-dienoate; 5,5'-Dehydrodivanillate; 2,2',3-Trihydroxy-3'-methoxy-5,5'-dicarboxybiphenyl; 4-[2-(5-Carboxy-2-hydroxy-3-methoxyphenyl)-2-oxoethylidene]-2-hydroxy-2-pentenedioate; 4-Aminocatechol

This pathway is Aminobenzoate degradation - Shewanella frigidimarina.
KEGG pathway sfr00627
Class: Metabolism > Xenobiotics biodegradation and metabolism

[Related pathways]
* Benzoate degradation; Tryptophan metabolism
